# Vesicle trafficking > Golgi-ER retrograde trafficking

Organism: Cucumis sativus L.
Source: MapMan bin assignment (PLAZA 5.0)

Vesicle trafficking > Golgi-ER retrograde trafficking > Coat protein I (COPI) coatomer machinery (14):
- CsaV3_1G032700
- CsaV3_2G014650
- CsaV3_2G015140
- CsaV3_2G015150
- CsaV3_3G026240
- CsaV3_3G031230
- CsaV3_3G034710
- CsaV3_6G049970
- CsaV3_6G051450
- CsaV3_6G052670
- CsaV3_7G000230
- CsaV3_7G023500
- CsaV3_7G033100
- CsaV3_UNG227880

Vesicle trafficking > Golgi-ER retrograde trafficking > protein cargo receptor activities (11):
- CsaV3_3G023160
- CsaV3_5G024260
- CsaV3_3G029980
- CsaV3_UNG097730
- CsaV3_4G009360
- CsaV3_2G028800
- CsaV3_4G028660
- CsaV3_6G051080
- CsaV3_2G014850
- CsaV3_1G022910
- CsaV3_2G011590

Vesicle trafficking > Golgi-ER retrograde trafficking > vesicle tethering (12):
- CsaV3_1G037360
- CsaV3_1G044960
- CsaV3_2G009280
- CsaV3_3G016130
- CsaV3_4G027950
- CsaV3_4G035800
- CsaV3_5G037140
- CsaV3_6G002430
- CsaV3_6G008330
- CsaV3_6G013780
- CsaV3_6G015550
- CsaV3_7G007830

Identifier: 22.2
Parent bin: Vesicle trafficking
Child terms with annotated genes: Vesicle trafficking > Golgi-ER retrograde trafficking > Coat protein I (COPI) coatomer machinery (14); Vesicle trafficking > Golgi-ER retrograde trafficking > protein cargo receptor activities (11); Vesicle trafficking > Golgi-ER retrograde trafficking > vesicle tethering (12)
